Protein biosynthesis > translation initiation > Pre-Initiation Complex (PIC) module > eIF1 PIC assembly factor activity
Oryza sativa ssp. japonica, MapMan bin assignment (PLAZA 5.0)

Identifier: 17.4.1.1
Parent bin: Protein biosynthesis > translation initiation > Pre-Initiation Complex (PIC) module
Child terms with annotated genes: Protein biosynthesis > translation initiation > Pre-Initiation Complex (PIC) module > eIF1 PIC assembly factor activity > assembly factor (eIF1) (5); Protein biosynthesis > translation initiation > Pre-Initiation Complex (PIC) module > eIF1 PIC assembly factor activity > assembly factor (eIF1A) (2)

Protein biosynthesis > translation initiation > Pre-Initiation Complex (PIC) module > eIF1 PIC assembly factor activity > assembly factor (eIF1) (5):
- LOC4324136 (protein translation factor SUI1 homolog)
- LOC4339216 (protein translation factor SUI1 homolog)
- LOC4343445 (protein translation factor SUI1 homolog)
- Os02g0151501
- UNP1

Protein biosynthesis > translation initiation > Pre-Initiation Complex (PIC) module > eIF1 PIC assembly factor activity > assembly factor (eIF1A) (2):
- LOC4329091 (eukaryotic translation initiation factor 1A)
- LOC4340958 (eukaryotic translation initiation factor 1A)
